XMP biosynthesis via de novo pathway in Pelodictyon luteolum DSM 273

Class: Purine metabolism. Proteins placed by automatic annotation (unreviewed entries).

Sub-pathway: XMP from IMP
Step 1 of 1: IMP dehydrogenase (EC 1.1.1.205). Genes: guaB (Plut_0788, Q3B4S0)
  IMP + NAD(+) + H2O = XMP + NADH + H(+) [RHEA:11708]
